A KEGG organism pathway
Organism: Epilithonimonas vandammei (Prokaryotes > Bacteria > Bacteroidota > Epilithonimonas)
Projected from a reference pathway through KEGG orthologs, so not all of it need apply to this organism.
Only part of this genome's gene assignments is listed here.

Reactions:
* L-Glutamine => D-Glucosamine 6-phosphate. L-Glutamine + D-Fructose 6-phosphate <=> L-Glutamate + D-Glucosamine 6-phosphate (R00768, EC 2.6.1.16). Catalysed by glutamine---fructose-6-phosphate transaminase (isomerizing): glmS (EIB75_14555).
* (S)-1-Pyrroline-5-carboxylate <=> L-Glutamate. (S)-1-Pyrroline-5-carboxylate + NAD+ + 2 H2O <=> L-Glutamate + NADH + H+ (R00707, EC 1.2.1.88). Catalysed by 1-pyrroline-5-carboxylate dehydrogenase: pruA (EIB75_09380).
* (S)-1-Pyrroline-5-carboxylate <=> L-Glutamate. (S)-1-Pyrroline-5-carboxylate + NADP+ + 2 H2O <=> L-Glutamate + NADPH + H+ (R00708, EC 1.2.1.88). Catalysed by 1-pyrroline-5-carboxylate dehydrogenase: pruA.
* L-Aspartate => Oxaloacetate. L-Aspartate + H2O + Oxygen <=> Oxaloacetate + Ammonia + Hydrogen peroxide (R00357, EC 1.4.3.16). Catalysed by L-aspartate oxidase: nadB (EIB75_01465).
* L-Asparagine => L-Aspartate. L-Asparagine + H2O <=> L-Aspartate + Ammonia (R00485, EC 3.5.1.1). Catalysed by L-asparaginase: EIB75_10315.
* L-Aspartate <=> L-Asparagine. ATP + L-Aspartate + L-Glutamine + H2O <=> AMP + Diphosphate + L-Asparagine + L-Glutamate (R00578, EC 6.3.5.4). Catalysed by asparagine synthase (glutamine-hydrolysing): EIB75_03515.
* L-Aspartate => N6-(1,2-Dicarboxyethyl)-AMP. GTP + IMP + L-Aspartate <=> GDP + Orthophosphate + N6-(1,2-Dicarboxyethyl)-AMP (R01135, EC 6.3.4.4). Catalysed by adenylosuccinate synthase: EIB75_03520.
* N6-(1,2-Dicarboxyethyl)-AMP => Fumarate. N6-(1,2-Dicarboxyethyl)-AMP <=> Fumarate + AMP (R01083, EC 4.3.2.2). Catalysed by adenylosuccinate lyase: EIB75_08325.
* N-(L-Arginino)succinate => Fumarate. N-(L-Arginino)succinate <=> Fumarate + L-Arginine (R01086, EC 4.3.2.1). Catalysed by argininosuccinate lyase: argH (EIB75_15790).

Name of this pathway: Alanine, aspartate and glutamate metabolism - Epilithonimonas vandammei
KEGG pathway eva00250
Class: Metabolism > Amino acid metabolism
